Carbohydrate-active enzymes of one genome, by CAZy family (locus or protein name [GenBank protein]).
Glycoside Hydrolases (GH) in 59 proteins; GlycosylTransferases (GT) in 43 proteins; Carbohydrate Esterases (CE) in 1 proteins; Auxiliary Activitys (AA) in 1 proteins; Carbohydrate-Binding Modules (CBM) in 14 proteins

GH1
  aryl 6-P-β-glucosidase (BglH;BglT) [CAA75906.1]
  β-glucosidase (BglT) [CAB71151.1]
  SH83_05810 [AJO73870.1]
  SH83_11700 [AJO74960.1]
  SH83_14560 [AJO75489.1]
  SH83_13065 [AJO75214.1]
  SH83_12605 [AJO75127.1]
  SH83_15050 [AJO75582.1]
  SH83_01935 [AJO73178.1]
  SH83_14625 [AJO75502.1]
  SH83_14620 [AJO75501.1]
  SH83_11695 [AJO74959.1]
GH2
  SH83_14425 [AJO75463.1]
GH13
  SH83_15040 [AJO75580.1]
  SH83_00810 [AJO72961.1]
  SH83_00760 [AJO72951.1]
  SH83_13445 [AJO75281.1]
  SH83_00825 [AJO72964.1]
  SH83_01110 [AJO73018.1]
  SH83_15105 [AJO75593.1]
  SH83_00115 [AJO72833.1]
  SH83_00735 [AJO72946.1]
GH20
  SH83_15125 [AJO75597.1]
GH23
  SH83_10310 [AJO74698.1]
GH25
  SH83_11855 [AJO74986.1]
  SH83_07345 [AJO75690.1]
  SH83_12930 [AJO75189.1]
  SH83_04805 [AJO73694.1]
GH25+CBM50
  SH83_08585 [AJO74398.1]
  SH83_10280 [AJO74694.1]
GH31
  SH83_14655 [AJO75507.1]
GH32
  SH83_00800 [AJO72959.1]
GH36
  SH83_14435 [AJO75465.1]
  SH83_00790 [AJO72957.1]
GH38
  SH83_13500 [AJO75292.1]
  SH83_15060 [AJO75584.1]
GH39
  SH83_04950 [AJO73721.1]
GH42
  SH83_14360 [AJO75450.1]
GH65
  SH83_00770 [AJO72953.1]
  SH83_14640 [AJO75505.1]
  SH83_07195 [AJO74136.1]
  SH83_00130 [AJO72836.1]
GH73
  SH83_04720 [AJO73677.1]
  SH83_11165 [AJO74855.1]
GH78
  SH83_14370 [AJO75452.1]
  SH83_14380 [AJO75454.1]
GH85+CBM32
  SH83_00775 [AJO72954.1]
GH92
  SH83_15075 [AJO75587.1]
GH125
  SH83_15065 [AJO75585.1]
GH126
  SH83_03020 [AJO75658.1]
GH170
  SH83_14615 [AJO75500.1]
  SH83_11650 [AJO74950.1]
  SH83_01045 [AJO73005.1]
  SH83_14555 [AJO75488.1]
GHnc
  SH83_08615 [AJO74403.1]
GT2
  SH83_08535 [AJO74389.1]
  SH83_05060 [AJO73742.1]
  SH83_08910 [AJO74458.1]
  SH83_04915 [AJO73714.1]
  SH83_03035 [AJO73373.1]
  SH83_05005 [AJO73732.1]
  SH83_05065 [AJO73743.1]
  SH83_09085 [AJO74491.1]
  SH83_07595 [AJO74208.1]
  SH83_05020 [AJO73735.1]
  SH83_11720 [AJO74964.1]
  SH83_11425 [AJO74906.1]
  SH83_01795 [AJO73152.1]
  SH83_06340 [AJO73973.1]
  SH83_05910 [AJO73889.1]
  SH83_07330 (fragment) [AJO75689.1]
  SH83_05015 [AJO73734.1]
GT4
  SH83_05295 [AJO73788.1]
  SH83_08925 [AJO74461.1]
  SH83_11975 [AJO75008.1]
  SH83_08920 [AJO74460.1]
  SH83_05300 [AJO73789.1]
  SH83_05445 [AJO73804.1]
  SH83_05485 [AJO73811.1]
  SH83_11980 [AJO75009.1]
  SH83_01140 [AJO73024.1]
  SH83_04930 [AJO73717.1]
  SH83_10640 [AJO74756.1]
  SH83_05480 [AJO73810.1]
  SH83_04935 [AJO73718.1]
  SH83_11205 [AJO75714.1]
GT5
  SH83_00105 [AJO72831.1]
GT26
  SH83_02415 [AJO73260.1]
GT28
  SH83_09295 [AJO74532.1]
GT35
  SH83_00110 [AJO72832.1]
GT51
  SH83_05850 [AJO73877.1]
  SH83_07295 [AJO74152.1]
GT111
  SH83_05100 [AJO73750.1]
GT119
  SH83_09075 [AJO74489.1]
  SH83_10095 [AJO74658.1]
  SH83_08565 [AJO74395.1]
GT125
  SH83_05085 [AJO73747.1]
GT130
  SH83_05010 [AJO73733.1]
CE9
  SH83_02405 [AJO73258.1]
AA10
  SH83_07075 [AJO74112.1]
CBM34+GH13
  SH83_11605 [AJO74941.1]
CBM48+GH13
  SH83_00090 [AJO75634.1]
CBM50
  SH83_11990 [AJO75011.1]
  SH83_07805 [AJO74248.1]
  SH83_01305 [AJO73056.1]
  SH83_14155 [AJO75413.1]
  SH83_11985 [AJO75010.1]
  SH83_01300 [AJO73055.1]
CBM50+CBM50
  SH83_09170 [AJO74507.1]
CBM50+GH23
  SH83_12625 [AJO75131.1]
  SH83_12620 [AJO75130.1]

The entry described above is Lactiplantibacillus plantarum B21.